Organism: Trifolium pratense
Source: MapMan bin assignment (PLAZA 5.0)

Genes assigned to this bin (1):
- TPR.G33977

MapMan bin: Cellular respiration > tricarboxylic acid cycle > fumarase
Identifier: 2.3.7
Parent bin: Cellular respiration > tricarboxylic acid cycle
